One subsystem of EMBL GEMs Clostridium chromiireducens DSM 23318, a genome-scale metabolic model of Clostridium chromiireducens DSM 23318: 5 reactions and 2 genes.
The model file names no subsystems; reactions are grouped by the subsystem or pathway that their identifiers have in BiGG, VMH, KEGG or MetaCyc, so a group may be only a fragment of its pathway.

- Coenzyme A + 4 H+ + O-Succinylbenzoyl-CoA <=> Succinyl-CoA + Benzoyl-CoA in the cytosol. Benzoylsuccinyl-CoA thiolase, no gene assigned.
- 4 H+ + Succinyl-CoA + Benzoate <=> Succinate + Benzoyl-CoA in the cytosol. Succinyl:benzoate CoA transferase, encoded by WP_079441888.1.
- 4-Hydroxybenzoate + Succinyl-CoA <=> Succinate + 4 hydroxybenoyl CoA in the cytosol. Succinyl:4-hydroxybenzoate CoA transferase, encoded by WP_079441888.1.
- H2O + Nicotinamide adenine dinucleotide + Benzaldehyde => 2 H+ + Nicotinamide adenine dinucleotide - reduced + Benzoate in the cytosol. Benzaldehyde dehydrogenase (EC 1.2.1.29), encoded by WP_079442081.1.
- H2O + Nicotinamide adenine dinucleotide + 4-Hydroxybenzaldehyde => 4-Hydroxybenzoate + 2 H+ + Nicotinamide adenine dinucleotide - reduced in the cytosol. VNDH 2 (EC 1.2.1.64), encoded by WP_079442081.1.

Subsystem: Aromatic Compound degradation